Cholesterol metabolism in Propionibacterium namnetense SK182B JCVI
Subsystem of AGORA2 Propionibacterium namnetense SK182B JCVI, a genome-scale metabolic model of Propionibacterium namnetense SK182B JCVI, version 2.01. It holds 3 reactions and 2 genes.
Reactions are grouped by the subsystem they have in other AGORA2 strains.

reaction | equation | compartment | EC | gene rule | PMID
DMATT: Dimethylallyltranstransferase | Dimethylallyl diphosphate + Isopentenyl diphosphate -> Geranyl diphosphate + Diphosphate | cytoplasm | 2.5.1.1 | unknown genes and HMPREF1162_RS03605 and unknown gene | -
GRTT: Geranyltranstransferase | Geranyl diphosphate + Isopentenyl diphosphate -> Farnesyl diphosphate + Diphosphate | cytoplasm | 2.5.1.10 | HMPREF1162_RS08300 or unknown genes and HMPREF1162_RS03605 and unknown gene) | -
FRTT: Farnesyltranstransferase | Farnesyl diphosphate + Isopentenyl diphosphate -> 2-trans,6-trans,10-trans-geranylgeranyl diphosphate(3-) + Diphosphate | cytoplasm | 2.5.1.29 | HMPREF1162_RS08300 or HMPREF1162_RS03605 | -